# Protein biosynthesis > ribosome biogenesis > ribosome assembly > ribosomal protein arginine N-methyltransferase (PRMT3)

Organism: Lonicera japonica
Source: MapMan bin assignment (PLAZA 5.0)

Genes assigned to this bin (1):
- Lj9A657G26

Identifier: 17.1.4.1
Parent bin: Protein biosynthesis > ribosome biogenesis > ribosome assembly
